Pathway: Butanoate metabolism - Paraburkholderia terrae
KEGG pathway pter00650
Organism: Paraburkholderia terrae (Prokaryotes > Bacteria > Betaproteobacteria > Paraburkholderia)
Derived from the reference map by orthology, which does not show that the pathway is active here.
Class: Metabolism > Carbohydrate metabolism

Ketone body biosynthesis, acetyl-CoA => acetoacetate/3-hydroxybutyrate/acetone (module M00088, partly present)
1. Acetyl-CoA <=> Acetoacetyl-CoA. 2 Acetyl-CoA <=> CoA + Acetoacetyl-CoA (R00238, EC 2.3.1.9). Catalysed by acetyl-CoA C-acetyltransferase: C2L65_00980, C2L65_08455, C2L65_08485, C2L65_09265, C2L65_17870, C2L65_35520, C2L65_35600.
2. Acetoacetyl-CoA + Acetyl-CoA => (S)-3-Hydroxy-3-methylglutaryl-CoA. Reaction R01978. No gene is listed for this step.
3. (S)-3-Hydroxy-3-methylglutaryl-CoA => Acetoacetate + Acetyl-CoA. (S)-3-Hydroxy-3-methylglutaryl-CoA <=> Acetyl-CoA + Acetoacetate (R01360, EC 4.1.3.4). Catalysed by hydroxymethylglutaryl-CoA lyase: C2L65_00915, C2L65_25945, C2L65_29205, C2L65_32230, C2L65_40215.
4. Acetoacetate <=> (R)-3-Hydroxybutanoate. (R)-3-Hydroxybutanoate + NAD+ <=> Acetoacetate + NADH + H+ (R01361, EC 1.1.1.30). Catalysed by 3-hydroxybutyrate dehydrogenase: C2L65_10335, C2L65_22195, C2L65_37460.
5. From the product of step 3: Acetoacetate => Acetone. Acetoacetate <=> Acetone + CO2 (R01366, EC 4.1.1.4). Catalysed by acetoacetate decarboxylase: C2L65_22200, C2L65_28160.

GABA (gamma-Aminobutyrate) shunt (module M00027, partly present)
1. L-Glutamate => 4-Aminobutanoate. Reaction R00261. No gene is listed for this step.
2. 4-Aminobutanoate <=> Succinate semialdehyde. 4-Aminobutanoate + 2-Oxoglutarate <=> Succinate semialdehyde + L-Glutamate (R01648, EC 2.6.1.19). Catalysed by 4-aminobutyrate aminotransferase: C2L65_26515.
3. Succinate semialdehyde => Succinate. Succinate semialdehyde + NAD+ + H2O <=> Succinate + NADH + H+ (R00713, EC 1.2.1.16). Catalysed by succinate-semialdehyde dehydrogenase / glutarate-semialdehyde dehydrogenase: C2L65_19000, C2L65_22740, gabD (C2L65_26525), C2L65_26800, gabD (C2L65_29015), gabD (C2L65_32465), gabD (C2L65_44325). Alternatively: Succinate semialdehyde + NADP+ + H2O <=> Succinate + NADPH + H+ (R00714, EC 1.2.1.16, 1.2.1.79). Catalysed by succinate-semialdehyde dehydrogenase / glutarate-semialdehyde dehydrogenase: C2L65_19000, C2L65_22740, gabD, C2L65_26800.

Further reactions
  Acetoacetate <=> Acetoacetyl-CoA. Succinyl-CoA + Acetoacetate <=> Succinate + Acetoacetyl-CoA (R00410, EC 2.8.3.5). Catalysed by 3-oxoacid CoA-transferase subunit A: C2L65_05090; 3-oxoacid CoA-transferase subunit B: C2L65_05095.
  Propan-2-ol <=> Acetone. Propan-2-ol + NAD+ <=> Acetone + NADH + H+ (R10703, EC 1.1.1.-). Catalysed by alcohol dehydrogenase: C2L65_37300, C2L65_42305.
  Succinate <=> Fumarate. Quinone + Succinate <=> Hydroquinone + Fumarate (R02164, EC 1.3.5.1). Catalysed by succinate dehydrogenase flavoprotein subunit: C2L65_28675, C2L65_40505; succinate dehydrogenase iron-sulfur subunit: sdhB (C2L65_28670), sdhB (C2L65_40500); succinate dehydrogenase cytochrome b subunit: sdhC (C2L65_28685), sdhC (C2L65_40515); succinate dehydrogenase membrane anchor subunit: sdhD (C2L65_28680), sdhD (C2L65_40510).
  (R)-Malate <=> Pyruvate. (R)-Malate + NAD+ <=> Pyruvate + CO2 + NADH + H+ (R00215, EC 1.1.1.83). Catalysed by tartrate dehydrogenase/decarboxylase / D-malate dehydrogenase: C2L65_32470, C2L65_38295.
  Pyruvate => (S)-2-Acetolactate. (S)-2-Acetolactate + CO2 <=> 2 Pyruvate (R00226, EC 2.2.1.6). Catalysed by acetolactate synthase I/II/III large subunit: ilvB (C2L65_10675), C2L65_10930, C2L65_15690, C2L65_29270, C2L65_30140, ilvB (C2L65_30465), C2L65_44905; acetolactate synthase I/III small subunit: C2L65_10670.
  (R)-Acetoin <=> (R,R)-Butane-2,3-diol. (R,R)-Butane-2,3-diol + NAD+ <=> (R)-Acetoin + NADH + H+ (R02946, EC 1.1.1.4). Catalysed by (R,R)-butanediol dehydrogenase / meso-butanediol dehydrogenase / diacetyl reductase: C2L65_23780.
  Diacetyl => (R)-Acetoin. (R)-Acetoin + NAD+ <=> Diacetyl + NADH + H+ (R02855, EC 1.1.1.303). Catalysed by (R,R)-butanediol dehydrogenase / meso-butanediol dehydrogenase / diacetyl reductase: C2L65_23780.
  Butanal => Butanoyl-CoA. Butanal + CoA + NAD+ <=> Butanoyl-CoA + NADH + H+ (R01172, EC 1.2.1.10). Catalysed by acetaldehyde dehydrogenase: C2L65_38860.
  Butanoyl-CoA => Crotonoyl-CoA. Butanoyl-CoA + FAD <=> FADH2 + Crotonoyl-CoA (R01175, EC 1.3.8.1). Catalysed by butyryl-CoA dehydrogenase: C2L65_00970.
  Crotonoyl-CoA <=> (S)-3-Hydroxybutanoyl-CoA. (S)-3-Hydroxybutanoyl-CoA <=> Crotonoyl-CoA + H2O (R03026, EC 4.2.1.150, 4.2.1.17). Catalysed by enoyl-CoA hydratase: C2L65_13900; short-chain-enoyl-CoA hydratase: C2L65_31215.
  (S)-3-Hydroxybutanoyl-CoA <=> Acetoacetyl-CoA. (S)-3-Hydroxybutanoyl-CoA + NAD+ <=> Acetoacetyl-CoA + NADH + H+ (R01975, EC 1.1.1.35). Catalysed by 3-hydroxyacyl-CoA dehydrogenase: C2L65_01935, C2L65_08165, C2L65_38980, C2L65_41590.
  (S)-3-Hydroxybutanoyl-CoA <=> Acetoacetyl-CoA. (S)-3-Hydroxybutanoyl-CoA + NADP+ <=> Acetoacetyl-CoA + NADPH + H+ (R01976, EC 1.1.1.157). Catalysed by 3-hydroxybutyryl-CoA dehydrogenase: C2L65_07575, C2L65_10470, C2L65_28870, C2L65_38050, C2L65_38320.
  (R)-3-Hydroxybutanoyl-CoA <=> Acetoacetyl-CoA. (R)-3-Hydroxybutanoyl-CoA + NADP+ <=> Acetoacetyl-CoA + NADPH + H+ (R01977, EC 1.1.1.36). Catalysed by acetoacetyl-CoA reductase: C2L65_08480, C2L65_27670, C2L65_32545.
  (R)-3-Hydroxybutanoyl-CoA <=> Crotonoyl-CoA. (R)-3-Hydroxybutanoyl-CoA <=> Crotonoyl-CoA + H2O (R03027, EC 4.2.1.55). Catalysed by 3-hydroxybutyryl-CoA dehydratase: C2L65_23925, C2L65_42390.
  (R)-3-Hydroxybutanoyl-CoA <=> Poly-beta-hydroxybutyrate. n (R)-3-Hydroxybutanoyl-CoA <=> Poly-beta-hydroxybutyrate + n CoA (R04254, EC 2.3.1.304). Catalysed by poly[(R)-3-hydroxyalkanoate] polymerase subunit PhaC: C2L65_08490, C2L65_23930, C2L65_38385, C2L65_42400, C2L65_42600, C2L65_44950.
  Poly-beta-hydroxybutyrate <=> (R)-3-((R)-3-Hydroxybutanoyloxy)butanoate. Poly-beta-hydroxybutyrate + H2O <=> Poly[(R)-3-hydroxybutanoate]x + (R)-3-((R)-3-Hydroxybutanoyloxy)butanoate (R05118, EC 3.1.1.75). Catalysed by poly(3-hydroxybutyrate) depolymerase: C2L65_10980, C2L65_28860.
  (R)-3-((R)-3-Hydroxybutanoyloxy)butanoate <=> (R)-3-Hydroxybutanoate. (R)-3-((R)-3-Hydroxybutanoyloxy)butanoate + H2O <=> 2 (R)-3-Hydroxybutanoate (R00048, EC 3.1.1.22). Catalysed by hydroxybutyrate-dimer hydrolase: C2L65_12455.
  4-Hydroxybutanoic acid <=> Succinate semialdehyde. 4-Hydroxybutanoic acid + NAD+ <=> Succinate semialdehyde + NADH + H+ (R01644, EC 1.1.1.61). Catalysed by 4-hydroxybutyrate dehydrogenase: C2L65_04865, C2L65_18360.
  Maleic acid <=> Fumarate (R01087, EC 5.2.1.1). Catalysed by maleate isomerase: C2L65_30595.
  Succinyl-CoA <=> Succinate. Succinyl-CoA + Acetate <=> Acetyl-CoA + Succinate (R10343, EC 2.8.3.18). Catalysed by succinyl-CoA:acetate CoA-transferase: C2L65_20825.
  meso-2,3-Butanediol <=> (S)-Acetoin. meso-2,3-Butanediol + NAD+ <=> (S)-Acetoin + NADH + H+ (R10504, EC 1.1.1.-). Catalysed by (R,R)-butanediol dehydrogenase / meso-butanediol dehydrogenase / diacetyl reductase: C2L65_23780.

Compounds on the reference map, across all species
Pyruvate; Acetyl-CoA; L-Glutamate; 2-Oxoglutarate; Succinate; Succinyl-CoA; Fumarate; Methanol; Butanoyl-CoA; Acetoacetate; Acetone; Succinate semialdehyde; Butanoic acid; Acetoacetyl-CoA; 4-Aminobutanoate; (S)-3-Hydroxy-3-methylglutaryl-CoA; (R)-Malate; Diacetyl; (R)-Acetoin; Crotonoyl-CoA; 4-Hydroxybutanoic acid; (R)-3-Hydroxybutanoate; (S)-3-Hydroxybutanoyl-CoA; Maleic acid; Butanal; (S)-Acetoin; Propan-2-ol; Vinylacetyl-CoA; Glutaconyl-1-CoA; Butanoylphosphate; 2-Hydroxyglutarate; (R,R)-Butane-2,3-diol; (S,S)-Butane-2,3-diol; 2-Hydroxyglutaryl-CoA; (R)-3-Hydroxybutanoyl-CoA; (R)-3-((R)-3-Hydroxybutanoyloxy)butanoate; (S)-2-Acetolactate; 1-Butanol; Poly-beta-hydroxybutyrate; 3-Butynoate; 3-Butyn-1-al; 3-Butyn-1-ol; 4-Hydroxybutyryl-CoA; Methyl acetate; meso-2,3-Butanediol; Propane; Butane

Related pathways
  Glycolysis / Gluconeogenesis; Citrate cycle (TCA cycle); Alanine, aspartate and glutamate metabolism; Arginine and proline metabolism; Pyruvate metabolism; Vitamin B6 metabolism
